One subsystem of EMBL GEMs Caenispirillum salinarum AK4, a genome-scale metabolic model of Caenispirillum salinarum AK4: 16 reactions and 2 genes.
The model file names no subsystems; reactions are grouped by the subsystem or pathway that their identifiers have in BiGG, VMH, KEGG or MetaCyc, so a group may be only a fragment of its pathway.

1. 3 Hydroxyacyl ACPCoA Transacylase
   (R)-3-Hydroxydecanoyl-[acyl-carrier protein] + CoA <=> Acyl carrier protein + (R)-Hydroxydecanoyl-CoA  (cytosol)

2. PHAPC100
   (R)-Hydroxydecanoyl-CoA + Medium-chain length Polyhydroxyalkanoate growing. => CoA + C10:0-Medium-chain length Polyhydroxyalkanoate.  (cytosol)
   Genes: WP_043646444.1

3. DPHAPC100
   CoA + C10:0-Medium-chain length Polyhydroxyalkanoate. => (R)-Hydroxydecanoyl-CoA + Medium-chain length Polyhydroxyalkanoate growing.  (cytosol)

4. 3R  3 Hydroxyacyl CoANADP oxidoreductase, EC 1.1.1.36
   3-Oxodecanoyl-CoA + H+ + NADPH <=> NADP+ + (R)-Hydroxydecanoyl-CoA  (cytosol)
   Genes: WP_009541118.1

5. PHAPC120
   (R)-3-Hydroxydodecanoyl-CoA + Medium-chain length Polyhydroxyalkanoate growing. => CoA + C12:0-Medium-chain length Polyhydroxyalkanoate.  (cytosol)
   Genes: WP_043646444.1

6. DPHAPC120
   CoA + C12:0-Medium-chain length Polyhydroxyalkanoate. => (R)-3-Hydroxydodecanoyl-CoA + Medium-chain length Polyhydroxyalkanoate growing.  (cytosol)

7. PHAPC121
   (R)-Hydroxydodecanoyl-5-en-CoA + Medium-chain length Polyhydroxyalkanoate growing. => CoA + C12:1-Medium-chain length Polyhydroxyalkanoate.  (cytosol)
   Genes: WP_043646444.1

8. DPHAPC121
   CoA + C12:1-Medium-chain length Polyhydroxyalkanoate. => (R)-Hydroxydodecanoyl-5-en-CoA + Medium-chain length Polyhydroxyalkanoate growing.  (cytosol)

9. PHAPC140
   (R)-3-hydroxytetradecanoyl-coa + Medium-chain length Polyhydroxyalkanoate growing. => CoA + C14:0-Medium-chain length Polyhydroxyalkanoate.  (cytosol)
   Genes: WP_043646444.1

10. DPHAPC140
   CoA + C14:0-Medium-chain length Polyhydroxyalkanoate. => (R)-3-hydroxytetradecanoyl-coa + Medium-chain length Polyhydroxyalkanoate growing.  (cytosol)

11. PHAPC141
   (R)-3-hydroxy-cis-myristol-7-eoyl-CoA + Medium-chain length Polyhydroxyalkanoate growing. => CoA + C14:1-Medium-chain length Polyhydroxyalkanoate.  (cytosol)
   Genes: WP_043646444.1

12. DPHAPC141
   CoA + C14:1-Medium-chain length Polyhydroxyalkanoate. => (R)-3-hydroxy-cis-myristol-7-eoyl-CoA + Medium-chain length Polyhydroxyalkanoate growing.  (cytosol)

13. PHAPC60
   (R)-Hydroxyhexanoyl-CoA + Medium-chain length Polyhydroxyalkanoate growing. => CoA + C6:0-Medium-chain length Polyhydroxyalkanoate  (cytosol)
   Genes: WP_043646444.1

14. DPHAPC60
   CoA + C6:0-Medium-chain length Polyhydroxyalkanoate => (R)-Hydroxyhexanoyl-CoA + Medium-chain length Polyhydroxyalkanoate growing.  (cytosol)

15. PHAPC80
   (R)-Hydroxyoctanoyl-CoA + Medium-chain length Polyhydroxyalkanoate growing. => CoA + C8:0-Medium-chain length Polyhydroxyalkanoate.  (cytosol)
   Genes: WP_043646444.1

16. DPHAPC80
   CoA + C8:0-Medium-chain length Polyhydroxyalkanoate. => (R)-Hydroxyoctanoyl-CoA + Medium-chain length Polyhydroxyalkanoate growing.  (cytosol)

Genes: WP_043646444.1, WP_009541118.1

Subsystem: PHAs Metabolism